(R)-mevalonate biosynthesis in Natronorubrum halalkaliphilum

Class: Metabolic intermediate biosynthesis. Proteins placed by automatic annotation (unreviewed entries).

Sub-pathway: (R)-mevalonate from acetyl-CoA
Step 3 of 3: hydroxymethylglutaryl-CoA reductase (NADPH) (EC 1.1.1.34). Genes: hmgA (GS429_06605, A0A6B0VJM0)
  (R)-mevalonate + 2 NADP(+) + CoA = (3S)-3-hydroxy-3-methylglutaryl-CoA + 2 NADPH + 2 H(+) [RHEA:15989]
